Pathway: Biosynthesis of unsaturated fatty acids - Mycetohabitans rhizoxinica
KEGG pathway brh01040
Organism: Mycetohabitans rhizoxinica (Prokaryotes > Bacteria > Betaproteobacteria > Mycetohabitans)
Projected from a reference pathway through KEGG orthologs, so not all of it need apply to this organism.
Class: Metabolism > Lipid metabolism

[Reactions]
- Palmitoyl-CoA => Hexadecanoic acid. Palmitoyl-CoA + H2O <=> CoA + Hexadecanoic acid (R01274, EC 3.1.2.-). Catalysed by acyl-CoA thioesterase: RBRH_02083.
- Stearoyl-CoA => Oleoyl-CoA. Stearoyl-CoA + 2 Ferrocytochrome b5 + Oxygen + 2 H+ <=> Oleoyl-CoA + 2 Ferricytochrome b5 + 2 H2O (R02222, EC 1.14.19.1). Catalysed by stearoyl-CoA desaturase (Delta-9 desaturase): RBRH_00929.
- Palmitoyl-CoA => Palmitoleoyl-CoA. Palmitoyl-CoA + 2 Ferrocytochrome b5 + Oxygen + 2 H+ <=> Palmitoleoyl-CoA + 2 Ferricytochrome b5 + 2 H2O (R12173, EC 1.14.19.1). Catalysed by stearoyl-CoA desaturase (Delta-9 desaturase): RBRH_00929.
